GMP biosynthesis in Streptomyces colonosanans

Class: Purine metabolism. Proteins placed by automatic annotation (unreviewed entries).

Sub-pathway: GMP from XMP (L-Gln route)
Step 1 of 1: GMP synthase (glutamine-hydrolyzing) (EC 6.3.5.2). Genes: guaA (BIV24_04925, A0A1S2PZ58)
  XMP + L-glutamine + ATP + H2O = GMP + L-glutamate + AMP + diphosphate + 2 H(+) [RHEA:11680]
